4 hydroxyphenylacetate catabolism in Psychroflexus salarius DSM 25661
Subsystem of EMBL GEMs Psychroflexus salarius DSM 25661, a genome-scale metabolic model of Psychroflexus salarius DSM 25661. It holds 7 reactions and 2 genes.
The model file names no subsystems; reactions are grouped by the subsystem or pathway that their identifiers have in BiGG, VMH, KEGG or MetaCyc, so a group may be only a fragment of its pathway.

- Flavin adenine dinucleotide reduced + O2 + 4-Hydroxyphenylacetate -> Flavin adenine dinucleotide oxidized + H2O + 3-4-Dihydroxyphenylacetate in the cytosol. 4 hydroxyphenylacetate 3 monooxygenase FADH2 (EC 1.14.14.9), no gene assigned.
- O2 + 3-4-Dihydroxyphenylacetate -> H+ + 2-Hydroxy-5-carboxymethylmuconate-Semialdehyde in the cytosol. 3 4 dihydroxyphenylacetate 2 3 dioxygenase (EC 1.13.11.15), no gene assigned.
- H2O + Nicotinamide adenine dinucleotide + 2-Hydroxy-5-carboxymethylmuconate-Semialdehyde -> 2 H+ + Nicotinamide adenine dinucleotide - reduced + 5-Carboxymethyl-2-hydroxymuconate in the cytosol. 4 carboxy 2 hydroxymuconate 6 semialdehyde dehydrogenase (EC 1.2.1.60), encoded by WP_073191993.1.
- 5-Carboxymethyl-2-hydroxymuconate -> 5-Carboxy-2-oxohept-3-enedioate in the cytosol. 5 carboxymethyl 2 hydroxymuconate delta isomerase (EC 5.3.3.10), no gene assigned.
- H+ + 5-Carboxy-2-oxohept-3-enedioate -> CO2 + 2-Hydroxyhepta-2-4-dienedioate in the cytosol. 5 carboxy 2 oxohept 3 enedioate decarboxylation, encoded by WP_073193295.1.
- H2O + 2-Hydroxyhepta-2-4-dienedioate -> 4-Hydroxy-2-ketopimelate in the cytosol. 2hh24dd hydratase, no gene assigned.
- 4-Hydroxy-2-ketopimelate -> Pyruvate + Succinic semialdehyde in the cytosol. 4h2kpi Lyase (EC 4.1.2.52), no gene assigned.

Genes: WP_073191993.1, WP_073193295.1